Organism: Trifolium pratense
Source: MapMan bin assignment (PLAZA 5.0)

Subcomplex (7):
TPR.G12867 TPR.G11750 TPR.G9451 TPR.G14719 TPR.G1403 TPR.G7074 TPR.G24198

MRNA adaptor activities (4):
TPR.G10213, TPR.G15504, TPR.G24922, TPR.G3414

Helicase (3):
TPR.G3130, TPR.G15677, TPR.G38639

UAP56-associated mRNA factor (1):
TPR.G21469

Regulatory mRNA factor (2):
TPR.G21171, TPR.G29053

Regulatory mRNA factor (2):
TPR.G10690, TPR.G34760

MapMan bin: RNA processing > messenger ribonucleoparticle (mRNP) export > TREX/THO mRNP trafficking complex
Identifier: 16.10.1
Parent bin: RNA processing > messenger ribonucleoparticle (mRNP) export
Child terms with annotated genes: RNA processing > messenger ribonucleoparticle (mRNP) export > TREX/THO mRNP trafficking complex > THO subcomplex (7); RNA processing > messenger ribonucleoparticle (mRNP) export > TREX/THO mRNP trafficking complex > mRNA export adaptor activities (4); RNA processing > messenger ribonucleoparticle (mRNP) export > TREX/THO mRNP trafficking complex > helicase (UAP56) (3); RNA processing > messenger ribonucleoparticle (mRNP) export > TREX/THO mRNP trafficking complex > UAP56-associated mRNA export factor (MOS11) (1); RNA processing > messenger ribonucleoparticle (mRNP) export > TREX/THO mRNP trafficking complex > regulatory mRNA export factor (SDE5) (2); RNA processing > messenger ribonucleoparticle (mRNP) export > TREX/THO mRNP trafficking complex > regulatory mRNA export factor (ZC11A) (2)
